Cell wall biosynthesis in Providencia sneebia DSM 19967
Subsystem of AGORA2 Providencia sneebia DSM 19967, a genome-scale metabolic model of Providencia sneebia DSM 19967, version 2.01. It holds 33 reactions and 17 genes.
Reactions are grouped by the subsystem they have in other AGORA2 strains.

reaction | equation | compartment | EC | gene rule | PMID
G1PACT: glucosamine-1-phosphate N-acetyltransferase | Acetyl-CoA + D-Glucosamine 1-phosphate → N-Acetyl-D-glucosamine 1-phosphate + Coenzyme A + proton | cytoplasm | 2.3.1.157 | OO7_RS01770 and OO7_RS01770 | -
GLNSP1: glutamine synthetase (uaaAgld) | ATP + Ammonium + Undecaprenyl-diphospho-N-acetylmuramoyl-(N-acetylglucosamine)-L-alanyl-D-glutamyl-L-lysyl-D-alanyl-D-alanine → ADP + proton + hydrogenphosphate + Undecaprenyl-diphospho-N-acetylmuramoyl-(N-acetylglucosamine)-L-alanyl-D-glutaminyl-L-lysyl-D-alanyl-D-alanine | cytoplasm | 6.3.1.2 | OO7_RS02665 | -
HDG3PACT: Hexadecanoyl(palmitoyl)-glycerol-3-phosphate O-acyltransferase | Glycerol 3-phosphate + fa6coa,Iso-C16:0 CoA Isohexadecanoyl-CoA ⇌ 1-hexadecanoyl-sn-glycerol 3-phosphate + Coenzyme A | cytoplasm | - | OO7_RS15865 or (OO7_RS10575 and OO7_RS04345) | -
PGAMT: phosphoglucosamine mutase | D-Glucosamine 1-phosphate ⇌ D-Glucosamine 6-phosphate | cytoplasm | 5.4.2.10 | OO7_RS00290 | -
SGAT: Stearoyl-glycerol-3-phosphate O-acyltransferase | Glycerol 3-phosphate + Stearoyl-CoA (n-C18:0CoA) → 1-octadecanoyl-sn-glycerol 3-phosphate + Coenzyme A | cytoplasm | - | OO7_RS15865 or (OO7_RS10575 and OO7_RS04345) | -
TDG3PACT: Tetradecanoyl-CoA(myristoyl)-glycerol-3-phosphate O-acyltransferase | Glycerol 3-phosphate + Tetradecanoyl-CoA (n-C14:0CoA) ⇌ 1-tetradecanoyl-sn-glycerol 3-phosphate + Coenzyme A | cytoplasm | - | OO7_RS15865 or (OO7_RS04345 and OO7_RS10575) | -
TDPADGAT: dTDP-4-amino-4,6-dideoxy-D-glucose acetyltransferase | Acetyl-CoA + dTDP-4-amino-4,6-dideoxy-D-galactose → Coenzyme A + dTDP-4-acetamido-4,6-dideoxy-D-galactose + proton | cytoplasm | 2.3.1.210 | OO7_RS00820 | -
TDPDRE: DTDP-4-Dehydrorhamnose 3, 5-Epimerase | dTDP-4-dehydro-6-deoxy-alpha-D-glucose(2-) → dTDP-4-dehydro-6-deoxy-L-mannose(2-) | cytoplasm | 5.1.3.13 | - | -
TECA5S140: myristoyl-lipoteichoic acid synthesis (n=24), linked, N-acetylglucosamine substituted | Myristoyllipoteichoic acid (n=24), linked, unsubstituted + 24 UDP-N-acetyl-alpha-D-glucosamine(2-) ⇌ 24 proton + Myristoyllipoteichoic acid (n=24), linked, N-acetyl-D-glucosamine + 24 UDP | cytoplasm | 2.7.8.- | OO7_RS00850 | -
TECA5S160: palmitoyl-lipoteichoic acid synthesis (n=24), linked, N-acetylglucosamine substituted | Palmitoyllipoteichoic acid (n=24), linked, unsubstituted + 24 UDP-N-acetyl-alpha-D-glucosamine(2-) ⇌ 24 proton + Palmitoyllipoteichoic acid (n=24), linked, N-acetyl-D-glucosamine + 24 UDP | cytoplasm | 2.7.8.- | OO7_RS00850 | -
TECA5S180: stearoyl-lipoteichoic acid synthesis (n=24), linked, N-acetylglucosamine substituted | Stearoyllipoteichoic acid (n=24), linked, unsubstituted + 24 UDP-N-acetyl-alpha-D-glucosamine(2-) ⇌ 24 proton + Stearoyllipoteichoic acid (n=24), linked, N-acetyl-D-glucosamine + 24 UDP | cytoplasm | 2.7.8.- | OO7_RS00850 | -
TECA5SAI15: anteisopentadecanoyl-lipoteichoic acid synthesis (n=24), linked, N-acetylglucosamine substituted | Anteisopentadecanoyllipoteichoic acid (n=24), linked, unsubstituted + 24 UDP-N-acetyl-alpha-D-glucosamine(2-) ⇌ Anteisopentadecanoyllipoteichoic acid (n=24), linked, N-acetyl-D-glucosamine + 24 proton + 24 UDP | cytoplasm | 2.7.8.- | OO7_RS00850 | -
TECA5SAI17: anteisoheptadecanoyl-lipoteichoic acid synthesis (n=24), linked, N-acetylglucosamine substituted | Anteisoheptadecanoyllipoteichoic acid (n=24), linked, unsubstituted + 24 UDP-N-acetyl-alpha-D-glucosamine(2-) ⇌ Anteisoheptadecanoyllipoteichoic acid (n=24), linked, N-acetyl-D-glucosamine + 24 proton + 24 UDP | cytoplasm | 2.7.8.- | OO7_RS00850 | -
TECA5SI14: isotetradecanoyl-lipoteichoic acid synthesis (n=24), linked, N-acetylglucosamine substituted | Isotetradecanoyllipoteichoic acid (n=24), linked, unsubstituted + 24 UDP-N-acetyl-alpha-D-glucosamine(2-) ⇌ 24 proton + Isotetradecanoyllipoteichoic acid (n=24), linked, N-acetyl-D-glucosamine + 24 UDP | cytoplasm | 2.7.8.- | OO7_RS00850 | -
TECA5SI15: isopentadecanoyl-lipoteichoic acid synthesis (n=24), linked, N-acetylglucosamine substituted | Isopentadecanoyllipoteichoic acid (n=24), linked, unsubstituted + 24 UDP-N-acetyl-alpha-D-glucosamine(2-) ⇌ 24 proton + Isopentadecanoyllipoteichoic acid (n=24), linked, N-acetyl-D-glucosamine + 24 UDP | cytoplasm | 2.7.8.- | OO7_RS00850 | -
TECA5SI16: isohexadecanoyl-lipoteichoic acid synthesis (n=24), linked, N-acetylglucosamine substituted | Isohexadecanoyllipoteichoic acid (n=24), linked, unsubstituted + 24 UDP-N-acetyl-alpha-D-glucosamine(2-) ⇌ 24 proton + Isohexadecanoyllipoteichoic acid (n=24), linked, N-acetyl-D-glucosamine + 24 UDP | cytoplasm | 2.7.8.- | OO7_RS00850 | -
TECA5SI17: isoheptadecanoyl-lipoteichoic acid synthesis (n=24), linked, N-acetylglucosamine substituted | Isoheptadecanoyllipoteichoic acid (n=24), linked, unsubstituted + 24 UDP-N-acetyl-alpha-D-glucosamine(2-) ⇌ 24 proton + Isoheptadecanoyllipoteichoic acid (n=24), linked, N-acetyl-D-glucosamine + 24 UDP | cytoplasm | 2.7.8.- | OO7_RS00850 | -
TEICH45: teichuronic acid n=45 unlinked GalNAc-GlcA repeated | 45 UDP-N-acetyl-D-galactosamine(2-) + 45 UDP-D-glucuronate ⇌ 45 proton + teichuronic acid (GlcA + GalNac, 45 repeating unit) + 45 UDP + 45 UMP | cytoplasm | - | unknown gene and OO7_RS01200 and unknown genes | -
UAPGR: UDP-N-acetylenolpyruvoylglucosamine reductase | proton + Nicotinamide adenine dinucleotide phosphate - reduced + UDP-N-acetyl-3-O-(1-carboxyvinyl)-D-glucosamine → Nicotinamide adenine dinucleotide phosphate + UDP-N-acetylmuramate | cytoplasm | 1.1.1.158 | - | -
UAMAS: UDP-N-acetylmuramoyl-L-alanine synthetase | L-alanine + ATP + UDP-N-acetylmuramate → ADP + proton + hydrogenphosphate + UDP-N-acetylmuramoyl-L-alanine | cytoplasm | 6.3.2.8 | OO7_RS13030 | -
UAMAGS: UDP-N-acetylmuramoyl-L-alanyl-D-glutamate synthetase | ATP + D-Glutamate + UDP-N-acetylmuramoyl-L-alanine → ADP + proton + hydrogenphosphate + UDP-N-acetylmuramoyl-L-alanyl-D-glutamate | cytoplasm | 6.3.2.9 | OO7_RS13045 | -
UAAGDS: UDP-N-acetylmuramoyl-L-alanyl-D-glutamyl-meso-2,6-diaminopimelate synthetase | meso-2,6-Diaminoheptanedioate + ATP + UDP-N-acetylmuramoyl-L-alanyl-D-glutamate → ADP + proton + hydrogenphosphate + UDP-N-acetylmuramoyl-L-alanyl-D-gamma-glutamyl-meso-2,6-diaminopimelate | cytoplasm | 6.3.2.13 | OO7_RS13060 | -
UGMDDS: UDP-N-acetylmuramoyl-L-alanyl-D-glutamyl-meso-2,6-diaminopimeloyl-D-alanyl-D-alanine synthetase | D-Alanyl-D-alanine + ATP + UDP-N-acetylmuramoyl-L-alanyl-D-gamma-glutamyl-meso-2,6-diaminopimelate → ADP + proton + hydrogenphosphate + UDP-N-acetylmuramoyl-L-alanyl-D-glutamyl-meso-2,6-diaminopimeloyl-D-alanyl-D-alanine | cytoplasm | 6.3.2.15 | - | -
PAPPT3: phospho-N-acetylmuramoyl-pentapeptide-transferase (meso-2,6-diaminopimelate) | Undecaprenyl phosphate + UDP-N-acetylmuramoyl-L-alanyl-D-glutamyl-meso-2,6-diaminopimeloyl-D-alanyl-D-alanine → Undecaprenyl-diphospho-N-acetylmuramoyl-L-alanyl-D-glutamyl-meso-2,6-diaminopimeloyl-D-alanyl-D-alanine + UMP | cytoplasm | 2.7.8.13 | OO7_RS13050 | -
UAGPT3: UDP-N-acetylglucosamine-N-acetylmuramyl-(pentapeptide)pyrophosphoryl-undecaprenol N-acetylglucosamine transferase | UDP-N-acetyl-alpha-D-glucosamine(2-) + Undecaprenyl-diphospho-N-acetylmuramoyl-L-alanyl-D-glutamyl-meso-2,6-diaminopimeloyl-D-alanyl-D-alanine → proton + Undecaprenyl-diphospho-N-acetylmuramoyl-(N-acetylglucosamine)-L-ala-D-glu-meso-2,6-diaminopimeloyl-D-ala-D-ala + UDP | cytoplasm | 2.4.1.227 | OO7_RS13035 | -
GLNSP3: glutamine synthetase (uaagmda) | ATP + Ammonium + Undecaprenyl-diphospho-N-acetylmuramoyl-(N-acetylglucosamine)-L-ala-D-glu-meso-2,6-diaminopimeloyl-D-ala-D-ala → ADP + proton + hydrogenphosphate + Undecaprenyl-diphospho-N-acetylmuramoyl-(N-acetylglucosamine)-L-alanyl-D-glutaminyl-meso-2,6-diaminopimeloyl-D-alanyl-D-alanine | cytoplasm | 6.3.1.2 | OO7_RS02665 | -
PEPGLY: Peptidoglycan subunit synthesis | Peptidoglycan polymer (n-1 subunits) + proton + Undecaprenyl-diphospho-N-acetylmuramoyl-(N-acetylglucosamine)-L-ala-D-glu-meso-2,6-diaminopimeloyl-D-ala-D-ala → Peptidoglycan polymer (n subunits) + Carbon dioxide + Undecaprenyl diphosphate | cytoplasm | - | OO7_RS01985 or OO7_RS13635 | -
UDCPDP: undecaprenyl-diphosphatase | Water + Undecaprenyl diphosphate → proton + hydrogenphosphate + Undecaprenyl phosphate | cytoplasm | 3.6.1.27 | - | -
ACGAMT: UDP-N-acetylglucosamine:undecaprenylphosphate N-acetylglucosamine -1-phosphate transferase | UDP-N-acetyl-alpha-D-glucosamine(2-) + Undecaprenyl phosphate → UMP + Undecaprenyl diphospho N-acetyl-glucosamine | cytoplasm | 2.7.8.33 | OO7_RS00850 | -
PAPPT2: phospho-N-acetylmuramoyl-pentapeptide-transferase (gamma-glutamate) | UDP-N-acetylmuramoyl-L-alanyl-gamma-D-glutamyl-L-lysyl-D-alanyl-D-alanine + Undecaprenyl phosphate → Undecaprenyl-diphospho-N-acetylmuramoyl-L-alanyl-gamma-D-glutamyl-L-lysyl-D-alanyl-D-alanine + UMP | cytoplasm | 2.7.8.13 | OO7_RS13050 | -
UAGPT2: UDP-N-acetylglucosamine-N-acetylmuramyl-(pentapeptide)pyrophosphoryl-undecaprenol N-acetylglucosamine transferase | Undecaprenyl-diphospho-N-acetylmuramoyl-L-alanyl-gamma-D-glutamyl-L-lysyl-D-alanyl-D-alanine + UDP-N-acetyl-alpha-D-glucosamine(2-) → proton + Undecaprenyl-diphospho-N-acetylmuramoyl-(N-acetylglucosamine)-L-alanyl-gamma-D-glutamyl-L-lysyl-D-alanyl-D-alanine + UDP | cytoplasm | 2.4.1.227 | OO7_RS13035 | -
GLNSP2: glutamine synthetase (uaaGgla) | ATP + Ammonium + Undecaprenyl-diphospho-N-acetylmuramoyl-(N-acetylglucosamine)-L-alanyl-gamma-D-glutamyl-L-lysyl-D-alanyl-D-alanine → ADP + proton + hydrogenphosphate + Undecaprenyl-diphospho-N-acetylmuramoyl-(N-acetylglucosamine)-L-alanyl-D-isoglutaminyl-L-lysyl-D-alanyl-D-alanine | cytoplasm | 6.3.1.2 | OO7_RS02665 | -
UDCPDPS: Undecaprenyl diphosphate synthase | Farnesyl diphosphate + 8 Isopentenyl diphosphate → 8 Diphosphate + Undecaprenyl diphosphate | cytoplasm | 2.5.1.31 | OO7_RS14175 | -